Organism: Ornithinimicrobium pratense. Proteins placed by automatic annotation (unreviewed entries).

Sub-pathway: D-glyceraldehyde 3-phosphate and acetaldehyde from 2-deoxy-alpha-D-ribose 1-phosphate
Step 2 of 2: deoxyribose-phosphate aldolase (EC 4.1.2.4). Genes: deoC (FY030_10705, A0A5J6V7X3)
  2-deoxy-D-ribose 5-phosphate = D-glyceraldehyde 3-phosphate + acetaldehyde [RHEA:12821]

Pathway: 2-deoxy-D-ribose 1-phosphate degradation (carbohydrate degradation) in Ornithinimicrobium pratense.
